Lipoprotein biosynthesis (diacylglyceryl transfer) in Marixanthomonas ophiurae

Class: Protein modification. Proteins placed by automatic annotation (unreviewed entries).

Member: phosphatidylglycerol--prolipoprotein diacylglyceryl transferase (EC 2.5.1.145). Genes: lgt (DZ858_00475, A0A3E1Q8Z0)
  L-cysteinyl-[prolipoprotein] + a 1,2-diacyl-sn-glycero-3-phospho-(1'-sn-glycerol) = an S-1,2-diacyl-sn-glyceryl-L-cysteinyl-[prolipoprotein] + sn-glycerol 1-phosphate + H(+) [RHEA:56712]
